A KEGG organism pathway
Organism: Aquihabitans sp. G128 (Prokaryotes > Bacteria > Actinomycetota > Aquihabitans)
Genes are placed on KEGG's reference pathway by orthology. The organism may not use every step.

## Reactions
* L-Methionine => S-Adenosyl-L-methionine. Orthophosphate + Diphosphate + S-Adenosyl-L-methionine <=> ATP + L-Methionine + H2O (R00177, EC 2.5.1.6). Catalysed by S-adenosylmethionine synthetase: metK (KSP35_03400).
* cis-beta-D-Glucosyl-2-hydroxycinnamate => cis-2-Hydroxycinnamate. cis-beta-D-Glucosyl-2-hydroxycinnamate + H2O <=> cis-2-Hydroxycinnamate + D-Glucose (R04998, EC 3.2.1.21). Catalysed by beta-glucosidase: KSP35_02005, KSP35_16640, KSP35_16905, KSP35_21430; beta-glucosidase: KSP35_11495, KSP35_15435.
* 3-Dehydroshikimate => 3,5-Dehydroshikimate. 3-Dehydroshikimate + NADP+ <=> 3,5-Dehydroshikimate + NADPH + H+ (R12885, EC 1.1.1.25). Catalysed by shikimate dehydrogenase: aroE (KSP35_03265).

The pathway described above: Biosynthesis of various plant secondary metabolites - Aquihabitans sp. G128
KEGG pathway aqz00999
Class: Metabolism > Biosynthesis of other secondary metabolites
